Pentose phosphate pathway in Desulfolutivibrio sulfoxidireducens DSM 107105

Genome GCF_013376475.1 (Thermodesulfobacteriota); 4 of 8 orthologous groups present.

- Rpe, Ribulose-5-phosphate 3-epimerase (COG0036; EC 5.1.3.1): GD604_RS17390 (WP_176632650.1, 224 aa)
  D-ribulose 5-phosphate = D-xylulose 5-phosphate
- RpiB, Ribose 5-phosphate isomerase B (COG0698; EC 5.3.1.6): GD604_RS12790 (WP_176631818.1, 153 aa)
  aldehydo-D-ribose 5-phosphate = D-ribulose 5-phosphate
- TktA, Transketolase (COG0021; EC 2.2.1.1): GD604_RS12795 (WP_176631819.1, 665 aa)
  D-sedoheptulose 7-phosphate + D-glyceraldehyde 3-phosphate = aldehydo-D-ribose 5-phosphate + D-xylulose 5-phosphate
- TalB, Transaldolase (COG0176; EC 2.2.1.2): GD604_RS09170 (WP_176631081.1, 214 aa)
  D-sedoheptulose 7-phosphate + D-glyceraldehyde 3-phosphate = D-erythrose 4-phosphate + beta-D-fructose 6-phosphate
Not found in this genome: Zwf (COG0364), Pgl (COG0363), Gnd (COG0362), RpiA (COG0120)
